Organism: Dioscorea rotundata

Inferred computationally, by protein orthology, from the curated rice pathway; names of forms and residue numbers follow that pathway's proteins.

Steps, following the curated links (steps without a link are placed after those that make their inputs):

1. G3P from DHAP
Reaction: DHAP + H+ + NAD(P)H → G3P + NAD(P)+
Compartment: cytosol
Where:
  DHAP = glycerone phosphate(2-)
  G3P = sn-glycerol 3-phosphate(2-)

2. Synthesis of 1-acyl-sn-glycerol-3-phosphate
Reaction: G3P + acyl-CoA → 1-acyl LPA + CoA-SH
Compartment: cytosol
Enzyme or catalyst: Homologues of Glycerol-3-phosphate-O-acyltransferase [endoplasmic reticulum membrane], glycerol-3-phosphate O-acyltransferase activity (EC 2.3.1.15)
Where:
  1-acyl LPA = 1-acyl-sn-glycerol 3-phosphate
  CoA-SH = coenzyme A(4-)
  Homologues of Glycerol-3-phosphate-O-acyltransferase = any of LOC120267143, LOC120278172

3. Synthesis of phosphatidic acid
Reaction: 1-acyl LPA + acyl-CoA → PA + CoA-SH
Compartment: cytosol
Enzyme or catalyst: Homologues of 1-acylglycerol-3-phosphate acyltransferase [endoplasmic reticulum membrane], 1-acylglycerol-3-phosphate O-acyltransferase activity (EC 2.3.1.51)
Where:
  PA = phosphatidate(2-)
  Homologues of 1-acylglycerol-3-phosphate acyltransferase = any of LOC120249827, LOC120274953
Next: step 4

4. CDP-DAG synthesis
Reaction: CTP [cytosol] + PA [cytosol] → CDP-DAG [endoplasmic reticulum membrane] + PPi [cytosol]
Enzyme or catalyst: LOC120267532 [endoplasmic reticulum membrane], phosphatidate cytidylyltransferase activity (EC 2.7.7.41)
Where:
  CDP-DAG = CDP-diacylglycerol(2-)
Next: step 5
Leads on, in another pathway, to: CDP-diacylglycerol+glycerol-3-phosphate-->phosphatidylglycerol phosphate+CMP

5. Synthesis of phosphatidylserine
Reaction: L-Ser [cytosol] + CDP-DAG [endoplasmic reticulum membrane] → CMP [cytosol] + PS [endoplasmic reticulum membrane]
Enzyme or catalyst: LOC120259316 [endoplasmic reticulum membrane], CDP-diacylglycerol-serine O-phosphatidyltransferase activity (EC 2.7.8.8)
Where:
  L-Ser = L-serine zwitterion
  CMP = cytidine 5'-monophosphate(2-)
  PS = 3-sn-phosphatidyl-L-serine

6. Decarboxylation of phosphatidylserine
Reaction: PS [mitochondrial inner membrane] → PE [mitochondrial inner membrane] + CO2 [mitochondrial matrix]
Enzyme or catalyst: Phosphatidylserine decarboxylase [mitochondrial inner membrane], phosphatidylserine decarboxylase activity (EC 4.1.1.65)
Where:
  PE = phosphatidylethanolamine zwitterion
  Phosphatidylserine decarboxylase = any of DRNTG_30536, LOC120270509

7. Synthesis of 1-acyl-sn-glycerol-3-phosphate
Reaction: acyl-CoA [chloroplast stroma] + G3P [chloroplast stroma] → 1-acyl-sn-glycerol-3-phosphate [chloroplast envelope] + CoA-SH [chloroplast stroma]
Enzyme or catalyst: LOC120279256 [chloroplast stroma], glycerol-3-phosphate O-acyltransferase activity (EC 2.3.1.15)

8. Synthesis of phosphatidic acid
Reaction: 1-acyl-sn-glycerol-3-phosphate [chloroplast envelope] + acyl-CoA [chloroplast stroma] → PA [chloroplast envelope] + CoA-SH [chloroplast stroma]
Enzyme or catalyst: 1-acylglycerol-3-phosphate O-acyltransferase [chloroplast envelope], 1-acylglycerol-3-phosphate O-acyltransferase activity (EC 2.3.1.51)
Where:
  1-acylglycerol-3-phosphate O-acyltransferase = any of LOC120276271, LOC120277890

9. DHAP from G3P
Reaction: G3P + NAD(P)+ → DHAP + H+ + NAD(P)H
Compartment: cytosol
Enzyme or catalyst: Glycerol-3-phosphate dehydrogenase, glycerol-3-phosphate dehydrogenase [NAD(P)+] activity (EC 1.1.1.94)
Where:
  Glycerol-3-phosphate dehydrogenase = any of LOC120260434, LOC120283503

Genes (13): DRNTG_30536, LOC120249827, LOC120259316, LOC120260434, LOC120267143, LOC120267532, LOC120270509, LOC120274953, LOC120276271, LOC120277890, LOC120278172, LOC120279256, LOC120283503

These steps make up the pathway: Phospholipid biosynthesis I
Plant Reactome R-DRO-1119402; GO: phospholipid biosynthetic process (GO:0008654)

Part of: Fatty acid and lipid metabolism